Pathway: Glycine, serine and threonine metabolism - Microbulbifer variabilis
KEGG pathway mvb00260
Organism: Microbulbifer variabilis (Prokaryotes > Bacteria > other Gammaproteobacteria > Microbulbifer)
Projected from a reference pathway through KEGG orthologs, so not all of it need apply to this organism.
Only part of this genome's gene assignments is listed here.
Class: Metabolism > Amino acid metabolism

[Ectoine biosynthesis, aspartate => ectoine (module M00033, complete in this genome)]
Step 1: L-Aspartate => 4-Phospho-L-aspartate. ATP + L-Aspartate <=> ADP + 4-Phospho-L-aspartate (R00480, EC 2.7.2.4). Catalysed by aspartate kinase: MJO52_10575, MJO52_15265.
Step 2: 4-Phospho-L-aspartate => L-Aspartate 4-semialdehyde. L-Aspartate 4-semialdehyde + Orthophosphate + NADP+ <=> 4-Phospho-L-aspartate + NADPH + H+ (R02291, EC 1.2.1.11). Catalysed by aspartate-semialdehyde dehydrogenase: asd (MJO52_06625), MJO52_06630.
Step 3: L-Aspartate 4-semialdehyde => L-2,4-Diaminobutanoate. L-Glutamate + L-Aspartate 4-semialdehyde <=> 2-Oxoglutarate + L-2,4-Diaminobutanoate (R06977, EC 2.6.1.76). Catalysed by diaminobutyrate-2-oxoglutarate transaminase: ectB (MJO52_10590).
Step 4: L-2,4-Diaminobutanoate => N(gamma)-Acetyldiaminobutyrate. L-2,4-Diaminobutanoate + Acetyl-CoA <=> N(gamma)-Acetyldiaminobutyrate + CoA (R06978, EC 2.3.1.178). Catalysed by L-2,4-diaminobutyric acid acetyltransferase: ectA (MJO52_10595).
Step 5: N(gamma)-Acetyldiaminobutyrate => Ectoine. N(gamma)-Acetyldiaminobutyrate <=> H2O + Ectoine (R06979, EC 4.2.1.108). Catalysed by L-ectoine synthase: MJO52_10585.

[Serine biosynthesis, glycerate-3P => serine (module M00020, complete in this genome)]
Step 1: 3-Phospho-D-glycerate <=> 3-Phosphonooxypyruvate. 3-Phospho-D-glycerate + NAD+ <=> 3-Phosphonooxypyruvate + NADH + H+ (R01513, EC 1.1.1.95). Catalysed by D-3-phosphoglycerate dehydrogenase / 2-oxoglutarate reductase: serA (MJO52_19630).
Step 2: 3-Phosphonooxypyruvate <=> O-Phospho-L-serine. O-Phospho-L-serine + 2-Oxoglutarate <=> 3-Phosphonooxypyruvate + L-Glutamate (R04173, EC 2.6.1.52). Catalysed by phosphoserine aminotransferase: serC (MJO52_14190).
Step 3: O-Phospho-L-serine => L-Serine. O-Phospho-L-serine + H2O <=> L-Serine + Orthophosphate (R00582, EC 3.1.3.3). Catalysed by phosphoserine phosphatase: serB (MJO52_01730).

[Betaine biosynthesis, choline => betaine (module M00555, complete in this genome)]
Step 1: Choline => Betaine aldehyde. Choline + Acceptor <=> Betaine aldehyde + Reduced acceptor (R01025, EC 1.1.99.1). Catalysed by choline dehydrogenase: betA (MJO52_10545).
Step 2: Betaine aldehyde => Betaine. Betaine aldehyde + NAD+ + H2O <=> Betaine + NADH + 2 H+ (R02565, EC 1.2.1.8). Catalysed by betaine-aldehyde dehydrogenase: betB (MJO52_10550). Alternatively: Betaine aldehyde + NADP+ + H2O <=> Betaine + NADPH + 2 H+ (R02566, EC 1.2.1.8). Catalysed by betaine-aldehyde dehydrogenase: betB.

[Glycine cleavage system (module M00621, complete in this genome)]
Step 1: Glycine + Lipoylprotein <=> [Protein]-S8-aminomethyldihydrolipoyllysine + CO2 (R03425, EC 1.4.4.2). Catalysed by glycine cleavage system P protein (glycine dehydrogenase): gcvP (MJO52_04570).
Step 2: [Protein]-S8-aminomethyldihydrolipoyllysine + Tetrahydrofolate <=> Dihydrolipoylprotein + 5,10-Methylenetetrahydrofolate + Ammonia (R04125, EC 2.1.2.10). Catalysed by glycine cleavage system T protein (aminomethyltransferase): gcvT (MJO52_19305).
Step 3: Dihydrolipoylprotein => Lipoylprotein. Dihydrolipoylprotein + NAD+ <=> Lipoylprotein + NADH + H+ (R03815, EC 1.8.1.4). Catalysed by dihydrolipoyl dehydrogenase: lpdA (MJO52_15745).
Step 4: From the substrate of step 2: Glycine + Tetrahydrofolate => Ammonia + 5,10-Methylenetetrahydrofolate. Glycine + Tetrahydrofolate + NAD+ <=> 5,10-Methylenetetrahydrofolate + Ammonia + CO2 + NADH + H+ (R01221, EC 1.4.1.27). Catalysed by glycine cleavage system P protein (glycine dehydrogenase): gcvP; dihydrolipoyl dehydrogenase: lpdA; glycine cleavage system T protein (aminomethyltransferase): gcvT; glycine cleavage system H protein: gcvH (MJO52_19300).

[Threonine biosynthesis, aspartate => homoserine => threonine (module M00018, partly present)]
Step 1: L-Aspartate => 4-Phospho-L-aspartate. Reaction R00480 (MJO52_10575, MJO52_15265), as in step 1 of module M00033.
Step 2: 4-Phospho-L-aspartate => L-Aspartate 4-semialdehyde. Reaction R02291 (asd, MJO52_06630), as in step 2 of module M00033.
Step 3: L-Aspartate 4-semialdehyde <=> L-Homoserine. L-Homoserine + NAD+ <=> L-Aspartate 4-semialdehyde + NADH + H+ (R01773, EC 1.1.1.3). Catalysed by homoserine dehydrogenase: MJO52_14805. Alternatively: L-Homoserine + NADP+ <=> L-Aspartate 4-semialdehyde + NADPH + H+ (R01775, EC 1.1.1.3). Catalysed by homoserine dehydrogenase: MJO52_14805.
Step 4: L-Homoserine => O-Phospho-L-homoserine. Reaction R01771.
Step 5: O-Phospho-L-homoserine => L-Threonine. O-Phospho-L-homoserine + H2O <=> L-Threonine + Orthophosphate (R01466, EC 4.2.3.1). Catalysed by threonine synthase: thrC (MJO52_14800).

[Further reactions]
* Glycine <=> L-Serine. 5,10-Methylenetetrahydrofolate + Glycine + H2O <=> Tetrahydrofolate + L-Serine (R00945, EC 2.1.2.1). Catalysed by glycine hydroxymethyltransferase: MJO52_18095.
* L-Serine => Pyruvate. L-Serine <=> Pyruvate + Ammonia (R00220, EC 4.3.1.17, 4.3.1.19). Catalysed by L-serine dehydratase: MJO52_09675; threonine dehydratase: MJO52_05570, ilvA (MJO52_19370).
* Ectoine => 5-Hydroxyectoine. Ectoine + 2-Oxoglutarate + Oxygen <=> 5-Hydroxyectoine + Succinate + CO2 (R08050, EC 1.14.11.55). Catalysed by ectoine hydroxylase: thpD (MJO52_10580).
* Glycine <=> L-2-Amino-3-oxobutanoic acid. Acetyl-CoA + Glycine <=> CoA + L-2-Amino-3-oxobutanoic acid (R00371, EC 2.3.1.29). Catalysed by glycine C-acetyltransferase: MJO52_06905.
* L-Threonine => 2-Oxobutanoate. L-Threonine <=> 2-Oxobutanoate + Ammonia (R00996, EC 4.3.1.19). Catalysed by threonine dehydratase: MJO52_05570, ilvA.
* L-Threonine => L-2-Amino-3-oxobutanoic acid. L-Threonine + NAD+ <=> L-2-Amino-3-oxobutanoic acid + NADH + H+ (R01465, EC 1.1.1.103). Catalysed by threonine 3-dehydrogenase: tdh (MJO52_06900).
* L-Serine <=> D-Serine (R00589, EC 5.1.1.10). Catalysed by amino-acid racemase: MJO52_04920.
* L-Serine => Phosphatidylserine. CDP-diacylglycerol + L-Serine <=> CMP + Phosphatidylserine (R01800, EC 2.7.8.8). Catalysed by CDP-diacylglycerol---serine O-phosphatidyltransferase: pssA (MJO52_02945).
* L-Serine => L-Tryptophan. L-Serine + Indoleglycerol phosphate <=> L-Tryptophan + D-Glyceraldehyde 3-phosphate + H2O (R02722, EC 4.2.1.20). Catalysed by tryptophan synthase alpha chain: trpA (MJO52_06655); tryptophan synthase beta chain: trpB (MJO52_06650).
* D-Glycerate <=> Hydroxypyruvate. D-Glycerate + NAD+ <=> Hydroxypyruvate + NADH + H+ (R01388, EC 1.1.1.29). Catalysed by glycerate dehydrogenase: MJO52_03590.
* D-Glycerate => 3-Phospho-D-glycerate. ATP + D-Glycerate <=> ADP + 3-Phospho-D-glycerate (R01514, EC 2.7.1.31). Catalysed by D-glycerate 3-kinase: MJO52_03375.
* 2-Phospho-D-glycerate <=> 3-Phospho-D-glycerate (R01518, EC 5.4.2.12). Catalysed by 2,3-bisphosphoglycerate-independent phosphoglycerate mutase: gpmI (MJO52_20305).

[Modules complete in this genome]
* Serine biosynthesis, glycerate-3P => serine (M00020)
* Ectoine biosynthesis, aspartate => ectoine (M00033)
* Betaine biosynthesis, choline => betaine (M00555)
* Glycine cleavage system (M00621)
